Translation factors in Jiella pelagia HL-NP1

Genome GCF_026898155.1 (Alphaproteobacteria); 7 of 21 orthologous groups present.

- Pth, Peptidyl-tRNA hydrolase (COG0193; EC 3.1.1.29): OH818_RS23105 (WP_268883850.1, 243 aa)
  an N-acyl-L-alpha-aminoacyl-tRNA + H2O = an N-acyl-L-amino acid + a tRNA + H(+)
- Efp, Translation elongation factor P (EF-P)/translation initiation factor 5A (eIF-5A) (COG0231): OH818_RS27005 (WP_268881268.1, 187 aa)
- Tsf, Translation elongation factor EF-Ts (COG0264): OH818_RS17200 (WP_268879754.1, 308 aa)
- InfC, Translation initiation factor IF-3 (COG0290): OH818_RS03980 (WP_268883605.1, 179 aa)
- FusA, Translation elongation factor EF-G, a GTPase (COG0480): OH818_RS20195 (WP_268880237.1, 696 aa)
- PrfB, Protein chain release factor PrfB (COG1186): OH818_RS07410 (WP_268882415.1, 144 aa)
- PrfC, Peptide chain release factor RF-3 (COG4108): OH818_RS04410 (WP_268883612.1, 538 aa)
Not found in this genome: SUI1 (COG0023), TufA (COG0050), PrfA (COG0216), InfA (COG0361), InfB (COG0532), SUI2 (COG1093), GCD2 (COG1184), eRF1 (COG1503), GCD7 (COG1601), TIF6 (COG1976), EFB1 (COG2092), SelB (COG3276), TEF1 (COG5256), GCD11 (COG5257)
